Pathway: Vitamin B6 metabolism - Xanthomonas hawaiiensis
KEGG pathway xha00750
Organism: Xanthomonas hawaiiensis (Prokaryotes > Bacteria > other Gammaproteobacteria > Xanthomonas)
Derived from the reference map by orthology, which does not show that the pathway is active here.
Only part of this genome's gene assignments is listed here.
Class: Metabolism > Metabolism of cofactors and vitamins

## Pyridoxal phosphate biosynthesis, erythrose-4P => pyridoxal-P (module M00124, partly present)
(1) D-Erythrose 4-phosphate <=> 4-Phospho-D-erythronate. Reaction R01825.
(2) 4-Phospho-D-erythronate <=> 2-Oxo-3-hydroxy-4-phosphobutanoate. Reaction R04210.
(3) 2-Oxo-3-hydroxy-4-phosphobutanoate <=> O-Phospho-4-hydroxy-L-threonine. O-Phospho-4-hydroxy-L-threonine + 2-Oxoglutarate <=> 2-Oxo-3-hydroxy-4-phosphobutanoate + L-Glutamate (R05085, EC 2.6.1.52). Catalysed by phosphoserine aminotransferase: serC (PG878_09670).
(4) O-Phospho-4-hydroxy-L-threonine => 2-Amino-3-oxo-4-phosphonooxybutyrate. O-Phospho-4-hydroxy-L-threonine + NAD+ <=> 2-Amino-3-oxo-4-phosphonooxybutyrate + NADH + H+ (R05681, EC 1.1.1.262). Catalysed by 4-hydroxythreonine-4-phosphate dehydrogenase: pdxA (PG878_16950).
(5) 2-Amino-3-oxo-4-phosphonooxybutyrate => 3-Amino-2-oxopropyl phosphate. 2-Amino-3-oxo-4-phosphonooxybutyrate <=> 3-Amino-2-oxopropyl phosphate + CO2 (R07406, EC 1.1.1.262). Catalysed by 4-hydroxythreonine-4-phosphate dehydrogenase: pdxA.
(6) 3-Amino-2-oxopropyl phosphate => Pyridoxine phosphate. Reaction R05838.
(7) Pyridoxine phosphate => Pyridoxal phosphate. Pyridoxine phosphate + Oxygen <=> Hydrogen peroxide + Pyridoxal phosphate (R00278, EC 1.4.3.5). Catalysed by pyridoxamine 5'-phosphate oxidase: pdxH (PG878_06990).

## Further reactions
- O-Phospho-4-hydroxy-L-threonine => 4-Hydroxy-L-threonine. O-Phospho-4-hydroxy-L-threonine + H2O <=> 4-Hydroxy-L-threonine + Orthophosphate (R05086, EC 4.2.3.1). Catalysed by threonine synthase: thrC (PG878_11695).
- Pyridoxal => Pyridoxal phosphate. ATP + Pyridoxal <=> ADP + Pyridoxal phosphate (R00174, EC 2.7.1.35). Catalysed by pyridoxine kinase: pdxY (PG878_09125).
- Pyridoxine <=> Pyridoxal. Pyridoxine + Oxygen <=> Pyridoxal + Hydrogen peroxide (R01711, EC 1.4.3.5). Catalysed by pyridoxamine 5'-phosphate oxidase: pdxH.
- Pyridoxine => Pyridoxine phosphate. ATP + Pyridoxine <=> ADP + Pyridoxine phosphate (R01909, EC 2.7.1.35). Catalysed by pyridoxine kinase: pdxY.
- Pyridoxamine phosphate => Pyridoxal phosphate. Pyridoxamine phosphate + H2O + Oxygen <=> Pyridoxal phosphate + Ammonia + Hydrogen peroxide (R00277, EC 1.4.3.5). Catalysed by pyridoxamine 5'-phosphate oxidase: pdxH.
- Pyridoxamine <=> Pyridoxal. Pyridoxamine + H2O + Oxygen <=> Pyridoxal + Ammonia + Hydrogen peroxide (R01710, EC 1.4.3.5). Catalysed by pyridoxamine 5'-phosphate oxidase: pdxH.
- Pyridoxamine => Pyridoxamine phosphate. ATP + Pyridoxamine <=> ADP + Pyridoxamine phosphate (R02493, EC 2.7.1.35). Catalysed by pyridoxine kinase: pdxY.
